MapMan bin: Coenzyme metabolism > iron-sulfur cluster assembly machinery > mitochondrial ISC system > transfer phase > assembly factor (INDL)
Species: Trochodendron aralioides
Database: MapMan bin assignment (PLAZA 5.0)
Identifier: 7.11.2.2.3
Parent bin: Coenzyme metabolism > iron-sulfur cluster assembly machinery > mitochondrial ISC system > transfer phase

Genes assigned to this bin (2):
- TAR365G0495
- TAR636G0452
